phaeogem Chordaria linearis: CDP-diacylglycerol biosynthesis I
Organism: Chordaria linearis
4 reactions and 27 genes.

reaction | equation | compartment | EC | gene rule | PMID
sn-Glycerol-3-phosphate:NAD+ 2-oxidoreductase | glycerone phosphate + NAD(P)H + H+ → sn-glycerol 3-phosphate + NAD(P)+ | cytosol | - | C_linearis_contig3_7940_1 | -
stearoyl-glycerol-3-phosphate O-acyltransferase | an acyl-CoA + sn-glycerol 3-phosphate → a 2-lysophosphatidate + CoA | cytosol | - | (C_linearis_contig132_2619_1) or (C_linearis_contig76_15201_1) or (C_linearis_contig5_11486_1) or (C_linearis_contig20_5078_1) or (C_linearis_contig3_7673_1) or (C_linearis_contig115_1644_1) | -
1-acyl-sn-glycero-3-phosphate acyltransferase | an acyl-CoA + a 2-lysophosphatidate → a phosphatidate + CoA | cytosol | - | (C_linearis_contig35_8922_1) or (C_linearis_contig1_185_1) or (C_linearis_contig86_16223_1) or (C_linearis_contig29_7404_1) or (C_linearis_contig46_11003_1) or (C_linearis_contig86_16219_1) or (C_linearis_contig96_17050_1) or (C_linearis_contig3_7631_1) or (C_linearis_contig50_11778_1) or (C_linearis_contig1_185_1 and C_linearis_contig1_187_1) or (C_linearis_contig51_11994_1) or (C_linearis_contig59_12893_1) or (C_linearis_contig61_13365_1) or (C_linearis_contig28_7033_1) or (C_linearis_contig1_187_1) or (C_linearis_contig2_4877_1) | -
CDP diglyceride pyrophosphorylase | CTP + a phosphatidate + H+ → a CDP-diacylglycerol + diphosphate | cytosol | - | (C_linearis_contig8_15514_1) or (C_linearis_contig6_12957_1) or (C_linearis_contig76_15228_1) or (C_linearis_contig91_16841_1) or (C_linearis_contig91_16841_1 and C_linearis_contig8_15514_1) or (C_linearis_contig32_8468_1) | -